Pathway: Virion - Herpesvirus - Panulirus ornatus (ornate spiny lobster)
KEGG pathway porn03266
Organism: Panulirus ornatus (ornate spiny lobster) (Eukaryotes > Animals > other Arthropods > Crustaceans)
The steps and any description are KEGG's general ones. This genome's genes are matched to them by orthology.
Only part of this genome's gene assignments is listed here.
Class: Genetic Information Processing > Information processing in viruses

Genes
* Ide (139765862): insulysin [K01408; EC 3.4.24.56]
* 139759916: integrin alpha 5 [K06484]
* Lerp (139759242): insulin-like growth factor 2 receptor [K06564]
